# Chromatin organisation > nucleosome remodeling > ISWI chromatin remodeling complexes > ISWI-CRA complex > component ARID5

Organism: Oryza sativa Kitaake
Source: MapMan bin assignment (PLAZA 5.0)

Genes assigned to this bin (5):
- OsKitaake08g173400
- OsKitaake08g173500
- OsKitaake09g110800
- OsKitaake08g173800
- OsKitaake08g130100

Identifier: 12.4.2.3.2
Parent bin: Chromatin organisation > nucleosome remodeling > ISWI chromatin remodeling complexes > ISWI-CRA complex
